Photobacterium_phosphoreum_MAG_01__testmultiplegenomes_RAST_fbamodel_SEED_model (TheMEMOLab/SalmonMicrobialGenomeAtlas_SMGA): D-Glutamine and D-glutamate metabolism
Organism: Photobacterium phosphoreum
3 reactions and 3 genes.
The model file names no subsystems; reactions are grouped by the subsystem or pathway that their identifiers have in BiGG, VMH, KEGG or MetaCyc, so a group may be only a fragment of its pathway.

- ATP + L-Alanine + UDP-MurNAc -> ADP + Phosphate + H+ + UDP-N-acetylmuramoyl-L-alanine in the cytosol_0. UDP-N-acetylmuramate:L-alanine ligase (ADP-forming) (EC 6.3.2.8), encoded by Photobacterium_phosphoreum_MAG_01__testmultiplegenomes.RAST.CDS.1160.
- ATP + D-Glutamate + UDP-N-acetylmuramoyl-L-alanine -> ADP + Phosphate + H+ + UDP-N-acetylmuramoyl-L-alanyl-D-glutamate in the cytosol_0. UDP-N-acetylmuramoyl-L-alanine:D-glutamate ligase(ADP-forming) (EC 6.3.2.9), encoded by Photobacterium_phosphoreum_MAG_01__testmultiplegenomes.RAST.CDS.1157.
- L-Glutamate <-> D-Glutamate in the cytosol_0. glutamate racemase (EC 5.1.1.3), encoded by Photobacterium_phosphoreum_MAG_01__testmultiplegenomes.RAST.CDS.928.